L-alanine degradation via transaminase pathway in Tupaia belangeri chinensis

Class: Amino-acid degradation. Proteins placed by automatic annotation (unreviewed entries).

Sub-pathway: pyruvate from L-alanine
Step 1 of 1: alanine transaminase (EC 2.6.1.2). Genes: TREES_T100002374 (L8Y109), TREES_T100008009 (L8YBJ0)
  L-alanine + 2-oxoglutarate = pyruvate + L-glutamate [RHEA:19453]
